Pathway: Terpenoid backbone biosynthesis - Shewanella chilikensis
KEGG pathway schk00900
Organism: Shewanella chilikensis (Prokaryotes > Bacteria > other Gammaproteobacteria > Shewanella)
Derived from the reference map by orthology, which does not show that the pathway is active here.
Class: Metabolism > Metabolism of terpenoids and polyketides

Terpenoids, also known as isoprenoids, are a large class of natural products consisting of isoprene (C5) units. There are two biosynthetic pathways, the mevalonate pathway and the non-mevalonate pathway or the MEP/DOXP pathway, for the terpenoid building blocks: isopentenyl diphosphate (IPP) and dimethylallyl diphosphate (DMAPP). The action of prenyltransferases then generates higher-order building blocks: geranyl diphosphate (GPP), farsenyl diphosphate (FPP), and geranylgeranyl diphosphate (GGPP), which are the precursors of monoterpenoids (C10), sesquiterpenoids (C15), and diterpenoids (C20), respectively. Condensation of these building blocks gives rise to the precursors of sterols (C30) and carotenoids (C40). The MEP/DOXP pathway is absent in higher animals and fungi, but in green plants the MEP/DOXP and mevalonate pathways co-exist in separate cellular compartments. The MEP/DOXP pathway, operating in the plastids, is responsible for the formation of essential oil monoterpenes and linalyl acetate, some sesquiterpenes, diterpenes, and carotenoids and phytol. The mevalonate pathway, operating in the cytosol, gives rise to triterpenes, sterols, and most sesquiterpenes.

## C5 isoprenoid biosynthesis, non-mevalonate pathway (module M00096, partly present)
1) D-Glyceraldehyde 3-phosphate + Pyruvate <=> 1-Deoxy-D-xylulose 5-phosphate. Pyruvate + D-Glyceraldehyde 3-phosphate <=> 1-Deoxy-D-xylulose 5-phosphate + CO2 (R05636, EC 2.2.1.7). Catalysed by 1-deoxy-D-xylulose-5-phosphate synthase: GII14_15335.
2) 1-Deoxy-D-xylulose 5-phosphate => 2-C-Methyl-D-erythritol 4-phosphate. 2-C-Methyl-D-erythritol 4-phosphate + NADP+ <=> 1-Deoxy-D-xylulose 5-phosphate + NADPH + H+ (R05688, EC 1.1.1.267). Catalysed by 1-deoxy-D-xylulose-5-phosphate reductoisomerase: ispC (GII14_15425).
3) 2-C-Methyl-D-erythritol 4-phosphate => 4-(Cytidine 5'-diphospho)-2-C-methyl-D-erythritol. 2-C-Methyl-D-erythritol 4-phosphate + CTP <=> 4-(Cytidine 5'-diphospho)-2-C-methyl-D-erythritol + Diphosphate (R05633, EC 2.7.7.60). Catalysed by 2-C-methyl-D-erythritol 4-phosphate cytidylyltransferase: ispD (GII14_15165).
4) 4-(Cytidine 5'-diphospho)-2-C-methyl-D-erythritol => 2-Phospho-4-(cytidine 5'-diphospho)-2-C-methyl-D-erythritol. 4-(Cytidine 5'-diphospho)-2-C-methyl-D-erythritol + ATP <=> 2-Phospho-4-(cytidine 5'-diphospho)-2-C-methyl-D-erythritol + ADP (R05634, EC 2.7.1.148). Catalysed by 4-diphosphocytidyl-2-C-methyl-D-erythritol kinase: ispE (GII14_16450).
5) 2-Phospho-4-(cytidine 5'-diphospho)-2-C-methyl-D-erythritol => 2-C-Methyl-D-erythritol 2,4-cyclodiphosphate. 2-Phospho-4-(cytidine 5'-diphospho)-2-C-methyl-D-erythritol <=> 2-C-Methyl-D-erythritol 2,4-cyclodiphosphate + CMP (R05637, EC 4.6.1.12). Catalysed by 2-C-methyl-D-erythritol 2,4-cyclodiphosphate synthase: ispF (GII14_15160).
6) 2-C-Methyl-D-erythritol 2,4-cyclodiphosphate => 1-Hydroxy-2-methyl-2-butenyl 4-diphosphate. 2-C-Methyl-D-erythritol 2,4-cyclodiphosphate + 2 Reduced ferredoxin <=> 1-Hydroxy-2-methyl-2-butenyl 4-diphosphate + H2O + 2 Oxidized ferredoxin (R08689, EC 1.17.7.1). Catalysed by (E)-4-hydroxy-3-methylbut-2-enyl-diphosphate synthase: ispG (GII14_08425). Alternatively: 1-Hydroxy-2-methyl-2-butenyl 4-diphosphate + H2O + Oxidized flavodoxin <=> 2-C-Methyl-D-erythritol 2,4-cyclodiphosphate + Reduced flavodoxin (R10859, EC 1.17.7.3). Catalysed by (E)-4-hydroxy-3-methylbut-2-enyl-diphosphate synthase: ispG.
7) 1-Hydroxy-2-methyl-2-butenyl 4-diphosphate => Isopentenyl diphosphate. 1-Hydroxy-2-methyl-2-butenyl 4-diphosphate + 2 Reduced ferredoxin + 2 H+ <=> Isopentenyl diphosphate + 2 Oxidized ferredoxin + H2O (R05884, EC 1.17.7.4). Catalysed by 4-hydroxy-3-methylbut-2-en-1-yl diphosphate reductase: ispH (GII14_15895).
8) Isopentenyl diphosphate <=> Dimethylallyl diphosphate. Reaction R01123. No gene is listed for this step.

## C10-C20 isoprenoid biosynthesis, bacteria (module M00364, partly present)
1) Dimethylallyl diphosphate + Isopentenyl diphosphate => Geranyl diphosphate. Dimethylallyl diphosphate + Isopentenyl diphosphate <=> Diphosphate + Geranyl diphosphate (R01658, EC 2.5.1.1). Catalysed by farnesyl diphosphate synthase: ispA (GII14_15330).
2) Geranyl diphosphate + Isopentenyl diphosphate => trans,trans-Farnesyl diphosphate. Geranyl diphosphate + Isopentenyl diphosphate <=> Diphosphate + trans,trans-Farnesyl diphosphate (R02003, EC 2.5.1.10). Catalysed by farnesyl diphosphate synthase: ispA.
3) trans,trans-Farnesyl diphosphate + Isopentenyl diphosphate => Geranylgeranyl diphosphate. Reaction R02061. No gene is listed for this step.

## Further reactions
- Acetyl-CoA <=> Acetoacetyl-CoA. 2 Acetyl-CoA <=> CoA + Acetoacetyl-CoA (R00238, EC 2.3.1.9). Catalysed by acetyl-CoA C-acetyltransferase: GII14_09020.
- trans-Anhydromevalonate 5-phosphate => Isopentenyl phosphate. trans-Anhydromevalonate 5-phosphate <=> Isopentenyl phosphate + CO2 (R12895, EC 4.1.1.126). Catalysed by flavin prenyltransferase: GII14_17360.
- 1-Hydroxy-2-methyl-2-butenyl 4-diphosphate => Dimethylallyl diphosphate. Dimethylallyl diphosphate + 2 Oxidized ferredoxin + H2O <=> 1-Hydroxy-2-methyl-2-butenyl 4-diphosphate + 2 Reduced ferredoxin + 2 H+ (R08210, EC 1.17.7.4). Catalysed by 4-hydroxy-3-methylbut-2-en-1-yl diphosphate reductase: ispH.
- trans,trans-Farnesyl diphosphate => di-trans,poly-cis-Undecaprenyl diphosphate. trans,trans-Farnesyl diphosphate + 8 Isopentenyl diphosphate <=> di-trans,poly-cis-Undecaprenyl diphosphate + 8 Diphosphate (R06447, EC 2.5.1.31). Catalysed by undecaprenyl diphosphate synthase: uppS (GII14_15435).
- trans,trans-Farnesyl diphosphate => all-trans-Octaprenyl diphosphate. trans,trans-Farnesyl diphosphate + 5 Isopentenyl diphosphate <=> all-trans-Octaprenyl diphosphate + 5 Diphosphate (R09248, EC 2.5.1.90). Catalysed by octaprenyl-diphosphate synthase: ispB (GII14_17610).

## Compounds on the reference map, across all species
Pyruvate; Acetyl-CoA; D-Glyceraldehyde 3-phosphate; Isopentenyl diphosphate; Dimethylallyl diphosphate; Acetoacetyl-CoA; Geranyl diphosphate; Geranylgeranyl diphosphate; (S)-3-Hydroxy-3-methylglutaryl-CoA; (R)-Mevalonate; trans,trans-Farnesyl diphosphate; (R)-5-Phosphomevalonate; (2E,6E)-Farnesol; (R)-5-Diphosphomevalonate; all-trans-Hexaprenyl diphosphate; cis-1,4-Polyisoprene; 2-trans,6-trans-Farnesal; all-trans-Nonaprenyl diphosphate; all-trans-Octaprenyl diphosphate; all-trans-Heptaprenyl diphosphate; Protein C-terminal S-farnesyl-L-cysteine; di-trans,poly-cis-Undecaprenyl diphosphate; Protein C-terminal S-farnesyl-L-cysteine methyl ester; Phytyl diphosphate; ditrans,polycis-Polyprenyl diphosphate; Polyprenol; 2-C-Methyl-D-erythritol 4-phosphate; 4-(Cytidine 5'-diphospho)-2-C-methyl-D-erythritol; 2-Phospho-4-(cytidine 5'-diphospho)-2-C-methyl-D-erythritol; 1-Deoxy-D-xylulose 5-phosphate; 2-C-Methyl-D-erythritol 2,4-cyclodiphosphate; 1-Hydroxy-2-methyl-2-butenyl 4-diphosphate; Isoprene; 2-cis,6-trans-Farnesyl diphosphate; all-trans-Decaprenyl diphosphate; trans,octacis-Decaprenyl diphosphate; Farnesylcysteine; 2-cis,6-cis-Farnesyl diphosphate; tritrans,heptacis-Undecaprenyl diphosphate; trans,polycis-Polyprenyl diphosphate; S-Farnesyl protein; trans,trans-Farnesyl phosphate; Isopentenyl phosphate; (R)-Mevalonate 3-phosphate; (R)-Mevalonate 3,5-bisphosphate; trans-Anhydromevalonate 5-phosphate

## Related pathways
- Glycolysis / Gluconeogenesis; Ubiquinone and other terpenoid-quinone biosynthesis; Cysteine and methionine metabolism
